AMP biosynthesis via de novo pathway in Psophia crepitans

Class: Purine metabolism. Proteins placed by automatic annotation (unreviewed entries).

Sub-pathway: AMP from IMP
Step 1 of 2: adenylosuccinate synthase (EC 6.3.4.4). Genes: Adssl1a (PSOCRE_R02333, A0A7K9XCW7)
  IMP + L-aspartate + GTP = N(6)-(1,2-dicarboxyethyl)-AMP + GDP + phosphate + 2 H(+) [RHEA:15753]
Step 2 of 2: adenylosuccinate lyase (EC 4.3.2.2). Genes: Adsl (PSOCRE_R10685, A0A7K9X469)
  N(6)-(1,2-dicarboxyethyl)-AMP = fumarate + AMP [RHEA:16853]
  (2S)-2-[5-amino-1-(5-phospho-beta-D-ribosyl)imidazole-4-carboxamido]succinate = 5-amino-1-(5-phospho-beta-D-ribosyl)imidazole-4-carboxamide + fumarate [RHEA:23920]
